Sulfur Metabolism (Isethionate) (SMP0422528)

Organism: Bacteroides sp. D20
Category: Metabolite Pathway / Metabolic
Propagated by homology from SMP0000943

Description
The sulfur metabolism pathway starts in three possible ways. The first is the uptake of sulfate through an active transport reaction via a sulfate transport system containing an ATP-binding protein which hydrolyses ATP. Sulfate is converted by the sulfate adenylyltransferase enzymatic complex to adenosine phosphosulfate through the addition of adenine from a molecule of ATP, along with one phosphate group. Adenosine phosphosulfate is further converted to phoaphoadenosine phosphosulfate through an ATP hydrolysis and dehydrogenation reaction by the adenylyl-sulfate kinase. Phoaphoadenosine phosphosulfate is finally dehydrogenated and converted to sulfite by phosphoadenosine phosphosulfate reductase. This reaction requires magnesium, and adenosine 3',5'-diphosphate is the bi-product. A thioredoxin is also oxidized. Sulfite can also be produced from the dehydrogenation of cyanide along with the conversion of thiosulfate to thiocyanate by the thiosulfate sulfurtransferase enzymatic complex. Sulfite next undergoes a series of reactions that lead to the production of pyruvic acid, which is a precursor for pathways such as gluconeogenesis. The first reaction in this series is the conversion of sulfite to hydrogen sulfide through hygrogenation and the deoxygenation of sulfite to form a water molecule. The reaction is catalyzed by the sulfite reductase [NADPH] flavoprotein alpha and beta components. Siroheme, 4Fe-4S, flavin mononucleotide, and FAD function as cofactors or prosthetic groups. Hydrogen sulfide next undergoes dehydrogenation in a reversible reaction to form L-Cysteine and acetic acid, via the cysteine synthase complex and the coenzyme pyridoxal 5'-phosphate. L-Cysteine is dehydrogenated and converted to 2-aminoacrylic acid (a bronsted acid) and hydrogen sulfide(which may be reused) by a larger enzymatic complex composed of cysteine synthase A/B, protein malY, cystathionine-β-lyase, and tryptophanase, along with the coenzyme pyridoxal 5'-phosphate. 2-aminoacrylic acid isomerizes to 2-iminopropanoate, which along with a water molecule and a hydrogen ion is lastly converted to pyruvic acid and ammonium in a spontaneous fashion. The second possible initial starting point for sulfur metabolism is the import of taurine(an alternate sulfur source) into the cytoplasm via the taurine ABC transporter complex. Taurine, oxoglutaric acid, and oxygen are converted to sulfite by the alpha-ketoglutarate-dependent taurine dioxygenase. Carbon dioxide, succinic acid, and aminoacetaldehyde are bi-products of this reaction. Sulfite next enters pyruvic acid synthesis as already described. The third variant of sulfur metabolism starts with the import of an alkyl sulfate, in this case 1-butanesulfonate, into the cytoplasm via an aliphatic sulfonate ABC transporter complex which hydrolyses ATP. 1-butanesulfonate is dehydrogenated and along with oxygen is converted to sulfite and betaine aldehyde by the FMNH2-dependent alkanesulfonate monooxygenase enzyme. Water and flavin mononucleotide(which is used in a subsequent reaction as a prosthetic group) are also produced. Sulfite is next converted to pyruvic acid by the process already described.

Compounds and other labels in the diagram
2-Aminoacrylic acid; 2-iminopropanoate; ABC Transporter; Acetic acid; Acetylhomoserine; Adenosine 3',5'-diphosphate; Adenosine phosphosulfate; Aminoacetaldehyde; Ammonium; Cyanide; Disulfide ; Flavin Mononucleotide; FMNH2; Hydrogen sulfide;  isethionate; L-Cysteine; Magnesium; NADP; NADPH; O-Acetylserine; oxidized thioredoxin ; Oxoglutaric acid; Phosphate; Phosphoadenosine phosphosulfate; Protein; Pyridine; Pyridoxal 5'-phosphate; Pyruvic acid; reduced thioredoxin; Succinic acid; Sulfate; Sulfite; Taurine; Thiocyanate; Thiosulfate; Betaine aldehyde

Reactions among these elements
1. 2-Aminoacrylic acid => 2-iminopropanoate
2. 2-iminopropanoate + Water + Hydrogen Ion => Ammonium + Pyruvic acid
3. Adenosine triphosphate + Adenosine phosphosulfate => Adenosine diphosphate + Phosphoadenosine phosphosulfate; enzyme: Adenylyl-sulfate kinase